A KEGG organism pathway
Organism: Sphingobacterium sp. DR205 (Prokaryotes > Bacteria > Bacteroidota > Sphingobacterium)
Projected from a reference pathway through KEGG orthologs, so not all of it need apply to this organism.

Reactions:
* Palmitoyl-CoA => 3-Dehydrosphinganine. Palmitoyl-CoA + L-Serine <=> 3-Dehydrosphinganine + CoA + CO2 (R01281, EC 2.3.1.50). Catalysed by serine palmitoyltransferase: G6053_26555.
* 3-Dehydrosphinganine => Oxidized ceramide. 3-Dehydrosphinganine + Acyl-CoA <=> Oxidized ceramide + CoA (R13552, EC 2.3.1.-). Catalysed by bacterial ceramide synthase: G6053_26550.
* Oxidized ceramide <=> Dihydroceramide (R13564, EC 1.-.-.-). Catalysed by ceramide reductase: G6053_26545.
* Galactosylceramide => N-Acylsphingosine. Galactosylceramide + H2O <=> D-Galactose + N-Acylsphingosine (R03617, EC 3.2.1.46). Catalysed by galactosylceramidase: G6053_07245.
* Digalactosylceramide => Galactosylceramide. Digalactosylceramide + H2O <=> Galactosylceramide + D-Galactose (R04019, EC 3.2.1.22). Catalysed by alpha-galactosidase: G6053_06450, G6053_06470.
* Psychosine => Sphingosine. Psychosine + H2O <=> D-Galactose + Sphingosine (R13179, EC 3.2.1.46). Catalysed by galactosylceramidase: G6053_07245.
* Glucosylceramide => N-Acylsphingosine. Glucosylceramide + H2O <=> D-Glucose + N-Acylsphingosine (R01498, EC 3.2.1.45). Catalysed by glucosylceramidase: G6053_02010.
* Lactosylceramide => Glucosylceramide. Lactosylceramide + H2O <=> Glucosylceramide + D-Galactose (R03355, EC 3.2.1.23). Catalysed by beta-galactosidase: G6053_01810, G6053_03415, G6053_08205, G6053_14510, G6053_16030, G6053_20245, G6053_27460, G6053_27600, G6053_27675, G6053_27770.
* Gangliotriaosylceramide-II3 sulfate => Lactosylceramide sulfate. Gangliotriaosylceramide-II3 sulfate + H2O <=> Lactosylceramide sulfate + N-Acetyl-D-galactosamine (R12963, EC 3.2.1.52). Catalysed by hexosaminidase: G6053_00535, G6053_01790, G6053_01815, G6053_03325, G6053_03640, G6053_06810.
* GM4 => Galactosylceramide. Galactosylceramide + N-Acetylneuraminate <=> GM4 + H2O (R04018, EC 3.2.1.18). Catalysed by sialidase-1: G6053_24295.
* Globoside => alpha-D-Galactosyl-(1->4)-beta-D-galactosyl-(1->4)-beta-D-glucosyl-(1<->1)-ceramide. alpha-D-Galactosyl-(1->4)-beta-D-galactosyl-(1->4)-beta-D-glucosyl-(1<->1)-ceramide + N-Acetyl-D-galactosamine <=> Globoside + H2O (R04184, EC 3.2.1.52). Catalysed by hexosaminidase: G6053_00535, G6053_01790, G6053_01815, G6053_03325, G6053_03640, G6053_06810.
* alpha-D-Galactosyl-(1->4)-beta-D-galactosyl-(1->4)-beta-D-glucosyl-(1<->1)-ceramide => Lactosylceramide. alpha-D-Galactosyl-(1->4)-beta-D-galactosyl-(1->4)-beta-D-glucosyl-(1<->1)-ceramide + H2O <=> D-Galactose + Lactosylceramide (R03618, EC 3.2.1.22). Catalysed by alpha-galactosidase: G6053_06450, G6053_06470.
* N-Acetyl-D-galactosaminyl-(N-acetylneuraminyl)-D-galactosyl-D-glucosylceramide => GM3. N-Acetyl-D-galactosaminyl-(N-acetylneuraminyl)-D-galactosyl-D-glucosylceramide + H2O <=> GM3 + N-Acetyl-D-galactosamine (R04586, EC 3.2.1.52). Catalysed by hexosaminidase: G6053_00535, G6053_01790, G6053_01815, G6053_03325, G6053_03640, G6053_06810.
* GM3 => Lactosylceramide. Lactosylceramide + N-Acetylneuraminate <=> GM3 + H2O (R03491, EC 3.2.1.18). Catalysed by sialidase-1: G6053_24295.
* GA2 => Lactosylceramide. GA2 + H2O <=> Lactosylceramide + N-Acetyl-D-galactosamine (R03492, EC 3.2.1.52). Catalysed by hexosaminidase: G6053_00535, G6053_01790, G6053_01815, G6053_03325, G6053_03640, G6053_06810.
* D-Glucosylsphingosine => Sphingosine. D-Glucosylsphingosine + H2O <=> D-Glucose + Sphingosine (R13178, EC 3.2.1.45). Catalysed by glucosylceramidase: G6053_02010.

The pathway described above: Sphingolipid metabolism - Sphingobacterium sp. DR205
KEGG pathway spdr00600
Class: Metabolism > Lipid metabolism
